Glycerol degradation via glycerol kinase pathway in Rhodopirellula islandica

Class: Polyol metabolism. Proteins placed by automatic annotation (unreviewed entries).

Sub-pathway: sn-glycerol 3-phosphate from glycerol
Step 1 of 1: glycerol kinase (EC 2.7.1.30). Genes: glpK (RISK_004144, A0A0J1BAK9)
  glycerol + ATP = sn-glycerol 3-phosphate + ADP + H(+) [RHEA:21644]
